External stimuli response > drought > stomatal closure signalling > calcium sensor (CAS)
Oryza brachyantha, MapMan bin assignment (PLAZA 5.0)

Identifier: 26.5.1.2
Parent bin: External stimuli response > drought > stomatal closure signalling

Genes assigned to this bin (1):
- OB02G38170
